Pathway: Exopolysaccharide biosynthesis - Megamonas hypermegale
KEGG pathway mhg00543
Organism: Megamonas hypermegale (Prokaryotes > Bacteria > other Bacillota > Megamonas)
Genes are placed on KEGG's reference pathway by orthology. The organism may not use every step.
Class: Metabolism > Glycan biosynthesis and metabolism

Extracellular polysaccharides or exopolysaccharides (EPS) are diverse macromolecules synthesized by microorganisms and secreted into the surrounding environment. Major parts of biofilms for bacterial communities are formed by exopolysaccharides, such as colonic acid, alginate, Psl polysaccharide, poly-N-acetyl-glucosamine and vibrio polysaccharide. Other examples of EPSs include amylovoran and stewartan in plant-pathogenic bacteria, as well as industrially used xanthan.

## Genes
- MHY_07020: UDP-N-acetylmuramyl pentapeptide phosphotransferase/UDP-N-acetylglucosamine-1-phosphate transferase [K02851; EC 2.7.8.33, 2.7.8.35]
- MHY_25030: Serine acetyltransferase [K00640; EC 2.3.1.30]
